MapMan bin: Protein translocation > chloroplast > thylakoid membrane Sec1 translocation system > component SecE1
Species: Carica papaya
Database: MapMan bin assignment (PLAZA 5.0)
Identifier: 23.1.5.3
Parent bin: Protein translocation > chloroplast > thylakoid membrane Sec1 translocation system

Genes assigned to this bin (1):
- Cpa.g.sc9.287
